Organism: Mesobaculum littorinae. Proteins placed by automatic annotation (unreviewed entries).

Sub-pathway: (S)-malate from isocitrate
Step 2 of 2: malate synthase (EC 2.3.3.9). Genes: glcB (EKE94_05960, A0A438AI92)
  glyoxylate + acetyl-CoA + H2O = (S)-malate + CoA + H(+) [RHEA:18181]

Pathway: glyoxylate cycle (carbohydrate metabolism) in Mesobaculum littorinae.
